Nitrogen metabolism in Anopheles stephensi

Class: Energy metabolism. Proteins placed by automatic annotation (unreviewed entries).

Member: glutamate synthase (NADH) (EC 1.4.1.14). Genes: ASTEI10917 (A0A182YR31)
  2 L-glutamate + NAD(+) = L-glutamine + 2-oxoglutarate + NADH + H(+) [RHEA:13753]
